Organism: Tistrella mobilis KA081020-065. Proteins placed by automatic annotation (unreviewed entries).

Member: tRNA (guanine(46)-N(7))-methyltransferase (EC 2.1.1.33). Genes: trmB (TMO_3538, I3TRI8)
  guanosine(46) in tRNA + S-adenosyl-L-methionine = N(7)-methylguanosine(46) in tRNA + S-adenosyl-L-homocysteine [RHEA:42708]

Pathway: N(7)-methylguanine-tRNA biosynthesis (trna modification) in Tistrella mobilis KA081020-065.
